One subsystem of EMBL GEMs Pseudomonas lutea DSM 17257, a genome-scale metabolic model of Pseudomonas lutea DSM 17257: 5 reactions and 7 genes.
The model file names no subsystems; reactions are grouped by the subsystem or pathway that their identifiers have in BiGG, VMH, KEGG or MetaCyc, so a group may be only a fragment of its pathway.

1. Glutamine synthetase, EC 6.3.1.2
   ATP + L-Glutamate + Ammonium -> ADP + L-Glutamine + H+ + Phosphate  (cytosol)
   Genes: WP_037016229.1 or WP_037018763.1

2. Glutaminase, EC 6.3.5.5
   L-Glutamine + H2O -> L-Glutamate + Ammonium  (cytosol)
   Genes: WP_037013515.1

3. Glutamate Decarboxylase, EC 4.1.1.15
   L-Glutamate + H+ -> 4-Aminobutanoate + CO2  (cytosol)
   Genes: WP_037015507.1

4. Glutamate dehydrogenase  NAD, EC 1.4.1.4
   L-Glutamate + H2O + NAD+ -> 2-Oxoglutarate + H+ + NADH + Ammonium  (cytosol)
   Genes: WP_037013684.1

5. Glutamate synthase (NADPH), EC 1.4.1.13
   2-Oxoglutarate + L-Glutamine + H+ + NADPH -> 2 L-Glutamate + NADP+  (cytosol)
   Genes: WP_037016006.1 and WP_037016009.1

Genes: WP_037016229.1, WP_037018763.1, WP_037015507.1, WP_037013684.1, WP_037013515.1, WP_037016006.1, WP_037016009.1

Subsystem: Glutamate metabolism